A KEGG organism pathway
Organism: Yersinia hibernica CFS1934 (Prokaryotes > Bacteria > Enterobacteria > Yersinia)
The steps and any description are KEGG's general ones. This genome's genes are matched to them by orthology.

Reactions
* Propenoyl-CoA <=> 3-Hydroxypropionyl-CoA. 3-Hydroxypropionyl-CoA <=> Propenoyl-CoA + H2O (R03045, EC 4.2.1.17). Catalysed by 3-hydroxyacyl-CoA dehydrogenase / enoyl-CoA hydratase / 3-hydroxybutyryl-CoA epimerase: fadJ (D5F51_04895); 3-hydroxyacyl-CoA dehydrogenase / enoyl-CoA hydratase / 3-hydroxybutyryl-CoA epimerase / enoyl-CoA isomerase: fadB (D5F51_01425).
* 3-Oxopropanoate => Acetyl-CoA. 3-Oxopropanoate + CoA + NAD+ <=> Acetyl-CoA + CO2 + NADH + H+ (R00705, EC 1.2.1.18, 1.2.1.27). Catalysed by malonate-semialdehyde dehydrogenase (acetylating) / methylmalonate-semialdehyde dehydrogenase: D5F51_21300.
* 3-Oxopropanoate => Acetyl-CoA. 3-Oxopropanoate + CoA + NADP+ <=> Acetyl-CoA + CO2 + NADPH + H+ (R00706, EC 1.2.1.18). Catalysed by malonate-semialdehyde dehydrogenase (acetylating) / methylmalonate-semialdehyde dehydrogenase: D5F51_21300.
* (R)-Methylmalonyl-CoA <=> Succinyl-CoA (R00833, EC 5.4.99.2). Catalysed by methylmalonyl-CoA mutase: D5F51_07725.
* (Z)-But-2-ene-1,2,3-tricarboxylate <=> (2S,3R)-3-Hydroxybutane-1,2,3-tricarboxylate. (2S,3R)-3-Hydroxybutane-1,2,3-tricarboxylate <=> (Z)-But-2-ene-1,2,3-tricarboxylate + H2O (R04425, EC 4.2.1.99). Catalysed by aconitate hydratase 2 / 2-methylisocitrate dehydratase: acnB (D5F51_04390).
* Propanoyl-CoA <=> Propionyladenylate. Propionyladenylate + CoA <=> AMP + Propanoyl-CoA (R00926, EC 6.2.1.1). Catalysed by acetyl-CoA synthetase: acs (D5F51_01680).
* Propionyladenylate <=> Propanoate. ATP + Propanoate <=> Diphosphate + Propionyladenylate (R01354, EC 6.2.1.1). Catalysed by acetyl-CoA synthetase: acs.
* Propanoyl phosphate <=> Propanoyl-CoA. Propanoyl-CoA + Orthophosphate <=> Propanoyl phosphate + CoA (R00921, EC 2.3.1.222, 2.3.1.8). Catalysed by phosphate acetyltransferase: D5F51_05160; phosphate propanoyltransferase: pduL (D5F51_11545).
* Propanoyl-CoA => Succinyl-CoA. Propanoyl-CoA + Succinate <=> Succinyl-CoA + Propanoate (R11773, EC 2.8.3.27). Catalysed by propionyl-CoA:succinyl-CoA transferase: D5F51_07710.
* 2-Oxobutanoate <=> Propanoyl-CoA. 2-Oxobutanoate + CoA <=> Propanoyl-CoA + Formate (R06987, EC 2.3.1.54). Catalysed by formate C-acetyltransferase: pflB (D5F51_06010).
* Enzyme N6-(dihydrolipoyl)lysine => Enzyme N6-(lipoyl)lysine. Enzyme N6-(dihydrolipoyl)lysine + NAD+ <=> Enzyme N6-(lipoyl)lysine + NADH + H+ (R07618, EC 1.8.1.4). Catalysed by dihydrolipoyl dehydrogenase: D5F51_00665, lpdA (D5F51_04370).
* Propanoate <=> Propanoyl phosphate. ATP + Propanoate <=> ADP + Propanoyl phosphate (R01353, EC 2.7.2.1, 2.7.2.15). Catalysed by acetate kinase: D5F51_05165; propionate kinase: D5F51_11595.
* Propenoyl-CoA => Propanoyl-CoA. Propanoyl-CoA + NADP+ <=> Propenoyl-CoA + NADPH + H+ (R00919, EC 1.3.1.-). Catalysed by acrylyl-CoA reductase (NADPH): D5F51_20190.
* Acetyl-CoA => Malonyl-CoA. ATP + Acetyl-CoA + HCO3- <=> ADP + Orthophosphate + Malonyl-CoA (R00742, EC 6.4.1.2). Catalysed by acetyl-CoA carboxylase, biotin carboxylase subunit: accC (D5F51_20215); acetyl-CoA carboxylase carboxyl transferase subunit alpha: accA (D5F51_17125); acetyl-CoA carboxylase carboxyl transferase subunit beta: accD (D5F51_05065); acetyl-CoA carboxylase biotin carboxyl carrier protein: D5F51_20210.
* (S)-Methylmalonyl-CoA => Propanoyl-CoA. (S)-Methylmalonyl-CoA <=> Propanoyl-CoA + CO2 (R00923, EC 4.1.1.-). Catalysed by methylmalonyl-CoA decarboxylase: D5F51_07715.
* (S)-Methylmalonate semialdehyde => Propanoyl-CoA. (S)-Methylmalonate semialdehyde + CoA + NAD+ <=> Propanoyl-CoA + CO2 + NADH + H+ (R00935, EC 1.2.1.27). Catalysed by malonate-semialdehyde dehydrogenase (acetylating) / methylmalonate-semialdehyde dehydrogenase: D5F51_21300.
* Succinate <=> Succinyl-CoA. ATP + Succinate + CoA <=> ADP + Orthophosphate + Succinyl-CoA (R00405, EC 6.2.1.5). Catalysed by succinyl-CoA synthetase alpha subunit: sucD (D5F51_12680); succinyl-CoA synthetase beta subunit: D5F51_12685.
* Glycerone phosphate => Methylglyoxal. Glycerone phosphate <=> Methylglyoxal + Orthophosphate (R01016, EC 4.2.3.3). Catalysed by methylglyoxal synthase: D5F51_06275.
* Methylglyoxal => Hydroxyacetone. Methylglyoxal + NADPH + H+ <=> Hydroxyacetone + NADP+ (R02528, EC 1.1.1.-). Catalysed by NADP-dependent alcohol dehydrogenase: D5F51_19355.
* Hydroxyacetone => Propane-1,2-diol. Propane-1,2-diol + NAD+ <=> Hydroxyacetone + NADH + H+ (R10717, EC 1.1.1.6). Catalysed by glycerol dehydrogenase: D5F51_03040.
* (S)-Lactaldehyde <=> Methylglyoxal. (S)-Lactaldehyde + NAD+ <=> Methylglyoxal + NADH + H+ (R10715, EC 1.1.1.6). Catalysed by glycerol dehydrogenase: D5F51_03040.
* Propane-1,2-diol => Propanal. Propane-1,2-diol <=> Propanal + H2O (R02376, EC 4.2.1.28). Catalysed by propanediol dehydratase large subunit: D5F51_11510; propanediol dehydratase medium subunit: pduD (D5F51_11515); propanediol dehydratase small subunit: pduE (D5F51_11520).
* Propanal => Propane-1-ol. Propane-1-ol + NAD+ <=> Propanal + NADH + H+ (R02377, EC 1.1.1.202). Catalysed by 1-propanol dehydrogenase: D5F51_11570.
* Propanal => Propanoyl-CoA. Propanal + NAD+ + CoA <=> Propanoyl-CoA + NADH + H+ (R09097, EC 1.2.1.87). Catalysed by propionaldehyde dehydrogenase: D5F51_11565.

Name of this pathway: Propanoate metabolism - Yersinia hibernica CFS1934
KEGG pathway yhi00640
Class: Metabolism > Carbohydrate metabolism
